EMBL GEMs Nocardia higoensis NBRC 100133: Polyprenyl Metabolism
Organism: Nocardia higoensis NBRC 100133
4 reactions and 1 gene.
The model file names no subsystems; reactions are grouped by the subsystem or pathway that their identifiers have in BiGG, VMH, KEGG or MetaCyc, so a group may be only a fragment of its pathway.

- Farnesyl diphosphate + 7 Isopentenyl diphosphate => 7 Diphosphate + (E,E,E,E,E,E,E,Z,Z) Decaprenyl diphosphate in the cytosol. DCPDPS, no gene assigned.
- Isopentenyl diphosphate + (E,E,E,E,E,E,E,Z,Z) Decaprenyl diphosphate => Diphosphate + Undecaprenyl diphosphate in the cytosol. UDPDPS2, encoded by WP_040795161.1.
- Farnesyl diphosphate + 7 Isopentenyl diphosphate => 7 Diphosphate + All trans Decaprenyl diphosphate in the cytosol. Decaprenyl synthase (EC 2.5.1.91), no gene assigned.
- Isopentenyl diphosphate + All trans Decaprenyl diphosphate => Diphosphate + Undecaprenyl diphosphate in the cytosol. Undecaprenyl-diphosphate synthase, encoded by WP_040795161.1.